A KEGG organism pathway
Organism: Stieleria bergensis SV_7m_r (Prokaryotes > Bacteria > Planctomycetota > Pirellulales)
Derived from the reference map by orthology, which does not show that the pathway is active here.
Only part of this genome's gene assignments is listed here.

[Genes]
atpA (SV7mr_10290): F-type H+/Na+-transporting ATPase subunit alpha [K02111; EC 7.1.2.2, 7.2.2.1]
atpC (SV7mr_10320): F-type H+-transporting ATPase subunit epsilon [K02114]

The pathway described above: Oxidative phosphorylation - Stieleria bergensis SV_7m_r
KEGG pathway sber00190
Class: Metabolism > Energy metabolism
